Citrate cycle (TCA cycle) - Mesoterricola silvestris
KEGG pathway msil00020
Organism: Mesoterricola silvestris (Prokaryotes > Bacteria > Acidobacteriota > Mesoterricola)
The steps and any description are KEGG's general ones. This genome's genes are matched to them by orthology.
Only part of this genome's gene assignments is listed here.
Class: Metabolism > Carbohydrate metabolism

Citrate cycle (TCA cycle, Krebs cycle) (module M00009, complete in this genome)
1) Acetyl-CoA + Oxaloacetate <=> Citrate. Citrate + CoA <=> Acetyl-CoA + H2O + Oxaloacetate (R00351, EC 2.3.3.1). Catalysed by citrate synthase: gltA (METEAL_11970).
2) Citrate <=> Isocitrate. Citrate <=> cis-Aconitate + H2O (R01325, EC 4.2.1.3). Catalysed by aconitate hydratase 2 / 2-methylisocitrate dehydratase: acnB (METEAL_12250). Then: Isocitrate <=> cis-Aconitate + H2O (R01900, EC 4.2.1.3). Catalysed by aconitate hydratase 2 / 2-methylisocitrate dehydratase: acnB. Alternatively: Citrate <=> Isocitrate (R01324, EC 4.2.1.3). Catalysed by aconitate hydratase 2 / 2-methylisocitrate dehydratase: acnB.
3) Isocitrate => 2-Oxoglutarate. Isocitrate + NADP+ <=> Oxalosuccinate + NADPH + H+ (R01899, EC 1.1.1.42). Catalysed by isocitrate dehydrogenase: icd (METEAL_20330). Then: Oxalosuccinate <=> 2-Oxoglutarate + CO2 (R00268, EC 1.1.1.42). Catalysed by isocitrate dehydrogenase: icd. Alternatively: Isocitrate + NADP+ <=> 2-Oxoglutarate + CO2 + NADPH + H+ (R00267, EC 1.1.1.42). Catalysed by isocitrate dehydrogenase: icd. Alternatively: Isocitrate + NAD+ <=> 2-Oxoglutarate + CO2 + NADH + H+ (R00709, EC 1.1.1.41). Catalysed by isocitrate dehydrogenase (NAD+): METEAL_02210.
4) 2-Oxoglutarate + Enzyme N6-(lipoyl)lysine => [Dihydrolipoyllysine-residue succinyltransferase] S-succinyldihydrolipoyllysine. Reaction R00621 then R03316 or R01700.
5) [Dihydrolipoyllysine-residue succinyltransferase] S-succinyldihydrolipoyllysine <=> Succinyl-CoA + Enzyme N6-(dihydrolipoyl)lysine. Succinyl-CoA + Enzyme N6-(dihydrolipoyl)lysine <=> CoA + [Dihydrolipoyllysine-residue succinyltransferase] S-succinyldihydrolipoyllysine (R02570, EC 2.3.1.61). Catalysed by 2-oxoglutarate dehydrogenase E2 component (dihydrolipoamide succinyltransferase): bfmBB (METEAL_16360).
6) Enzyme N6-(dihydrolipoyl)lysine <=> Enzyme N6-(lipoyl)lysine. Enzyme N6-(dihydrolipoyl)lysine + NAD+ <=> Enzyme N6-(lipoyl)lysine + NADH + H+ (R07618, EC 1.8.1.4). Catalysed by dihydrolipoyl dehydrogenase: METEAL_39320.
Alternative to steps 4-5: 2-Oxoglutarate <=> Succinyl-CoA. 2 Reduced ferredoxin + Succinyl-CoA + CO2 + 2 H+ <=> 2 Oxidized ferredoxin + 2-Oxoglutarate + CoA (R01197, EC 1.2.7.11, 1.2.7.3). Catalysed by 2-oxoglutarate/2-oxoacid ferredoxin oxidoreductase subunit alpha: METEAL_25950, METEAL_31500, METEAL_38170; 2-oxoglutarate/2-oxoacid ferredoxin oxidoreductase subunit beta: METEAL_25960, METEAL_38180.
7) Succinyl-CoA <=> Succinate. ATP + Succinate + CoA <=> ADP + Orthophosphate + Succinyl-CoA (R00405, EC 6.2.1.5). Catalysed by succinyl-CoA synthetase alpha subunit: sucD (METEAL_22560); succinyl-CoA synthetase beta subunit: sucC (METEAL_22580).
8) Succinate <=> Fumarate. Quinone + Succinate <=> Hydroquinone + Fumarate (R02164, EC 1.3.5.1). Catalysed by succinate dehydrogenase flavoprotein subunit: sdhA (METEAL_22480); succinate dehydrogenase iron-sulfur subunit: METEAL_22490; succinate dehydrogenase cytochrome b subunit: sdhC (METEAL_22470).
9) Fumarate <=> (S)-Malate. (S)-Malate <=> Fumarate + H2O (R01082, EC 4.2.1.2). Catalysed by fumarate hydratase subunit alpha: METEAL_25300; fumarate hydratase subunit beta: METEAL_25290.
10) (S)-Malate => Oxaloacetate. (S)-Malate + Quinone <=> Oxaloacetate + Hydroquinone (R00361, EC 1.1.5.4). Catalysed by malate dehydrogenase (quinone): mqo (METEAL_04210).

Further reactions
Pyruvate <=> Acetyl-CoA. 2 Reduced ferredoxin + Acetyl-CoA + CO2 + 2 H+ <=> 2 Oxidized ferredoxin + Pyruvate + CoA (R01196, EC 1.2.7.1, 1.2.7.11). Catalysed by 2-oxoglutarate/2-oxoacid ferredoxin oxidoreductase subunit alpha: METEAL_25950, METEAL_31500, METEAL_38170; 2-oxoglutarate/2-oxoacid ferredoxin oxidoreductase subunit beta: METEAL_25960, METEAL_38180; pyruvate-ferredoxin/flavodoxin oxidoreductase: nifJ (METEAL_29990).
Oxaloacetate => Phosphoenolpyruvate. GTP + Oxaloacetate <=> GDP + Phosphoenolpyruvate + CO2 (R00431, EC 4.1.1.32). Catalysed by phosphoenolpyruvate carboxykinase (GTP): pckG (METEAL_05460).
Oxaloacetate => Phosphoenolpyruvate. ITP + Oxaloacetate <=> IDP + Phosphoenolpyruvate + CO2 (R00726, EC 4.1.1.32). Catalysed by phosphoenolpyruvate carboxykinase (GTP): pckG.
Fumarate <=> Succinate. Succinate + 2 Ferricytochrome c <=> Fumarate + 2 Ferrocytochrome c (R13137, EC 1.3.2.4). Catalysed by fumarate reductase (cytochrome): METEAL_10940.
Pyruvate => Oxaloacetate. ATP + Pyruvate + HCO3- <=> ADP + Orthophosphate + Oxaloacetate (R00344, EC 6.4.1.1). Catalysed by pyruvate carboxylase subunit B: METEAL_12390.

Modules complete in this genome
Citrate cycle, first carbon oxidation, oxaloacetate => 2-oxoglutarate (M00010)
Citrate cycle, second carbon oxidation, 2-oxoglutarate => oxaloacetate (M00011)
Gluconeogenesis, oxaloacetate => fructose-6P (M00003)
Citrate cycle (TCA cycle, Krebs cycle) (M00009)
Pyruvate oxidation, pyruvate => acetyl-CoA (M00307)
